# Arginine biosynthesis - Dactylosporangium sp. AC04546
KEGG pathway dact00220
Organism: Dactylosporangium sp. AC04546 (Prokaryotes > Bacteria > Actinomycetota > Dactylosporangium)
Projected from a reference pathway through KEGG orthologs, so not all of it need apply to this organism.
Only part of this genome's gene assignments is listed here.
Class: Metabolism > Amino acid metabolism

Ornithine biosynthesis, glutamate => ornithine (module M00028, complete in this genome):
1. L-Glutamate => N-Acetyl-L-glutamate. Acetyl-CoA + L-Glutamate <=> CoA + N-Acetyl-L-glutamate (R00259, EC 2.3.1.1). Catalysed by glutamate N-acetyltransferase / amino-acid N-acetyltransferase: argJ (KZZ52_47995).
2. N-Acetyl-L-glutamate => N-Acetyl-L-glutamate 5-phosphate. ATP + N-Acetyl-L-glutamate <=> ADP + N-Acetyl-L-glutamate 5-phosphate (R02649, EC 2.7.2.8). Catalysed by acetylglutamate kinase: argB (KZZ52_47990).
3. N-Acetyl-L-glutamate 5-phosphate => N-Acetyl-L-glutamate 5-semialdehyde. N-Acetyl-L-glutamate 5-semialdehyde + Orthophosphate + NADP+ <=> N-Acetyl-L-glutamate 5-phosphate + NADPH + H+ (R03443, EC 1.2.1.38). Catalysed by N-acetyl-gamma-glutamyl-phosphate reductase: argC (KZZ52_48000).
4. N-Acetyl-L-glutamate 5-semialdehyde => N-Acetylornithine. Reaction R02283.
5. N-Acetylornithine => L-Ornithine. N-Acetylornithine + H2O <=> Acetate + L-Ornithine (R00669, EC 3.5.1.16). Catalysed by acetylornithine deacetylase: KZZ52_11735, KZZ52_38735. Alternatively: N-Acetylornithine + L-Glutamate <=> L-Ornithine + N-Acetyl-L-glutamate (R02282, EC 2.3.1.35). Catalysed by glutamate N-acetyltransferase / amino-acid N-acetyltransferase: argJ.

Ornithine-ammonia cycle (module M00978, complete in this genome):
1. Ammonia => L-Glutamine. Reaction R00253.
2. L-Glutamine => Carbamoyl phosphate. 2 ATP + L-Glutamine + HCO3- + H2O <=> 2 ADP + Orthophosphate + L-Glutamate + Carbamoyl phosphate (R00575, EC 6.3.5.5). Catalysed by carbamoyl-phosphate synthase large subunit: carB (KZZ52_48190); carbamoyl-phosphate synthase small subunit: carA (KZZ52_48195).
3. Carbamoyl phosphate => L-Citrulline. Carbamoyl phosphate + L-Ornithine <=> Orthophosphate + L-Citrulline (R01398, EC 2.1.3.3). Catalysed by ornithine carbamoyltransferase: argF (KZZ52_47980).
4. L-Citrulline => N-(L-Arginino)succinate. ATP + L-Citrulline + L-Aspartate <=> AMP + Diphosphate + N-(L-Arginino)succinate (R01954, EC 6.3.4.5). Catalysed by argininosuccinate synthase: argG (KZZ52_21235).
5. N-(L-Arginino)succinate => L-Arginine. Reaction R01086.
6. L-Arginine => CO2 + Ammonia. L-Arginine + 2 H2O <=> L-Ornithine + CO2 + 2 Ammonia (R13308, EC 3.5.3.27). Catalysed by arginine dihydrolase: KZZ52_21810.

Further reactions:
- N-Acetyl-L-citrulline => L-Citrulline. N-Acetyl-L-citrulline + H2O <=> Acetate + L-Citrulline (R09107, EC 3.5.1.16). Catalysed by acetylornithine deacetylase: KZZ52_11735, KZZ52_38735.
- L-Glutamate <=> Ammonia. L-Glutamate + NADP+ + H2O <=> 2-Oxoglutarate + Ammonia + NADPH + H+ (R00248, EC 1.4.1.4). Catalysed by glutamate dehydrogenase (NADP+): gdhA (KZZ52_37300).
- L-Glutamine => Ammonia. L-Glutamine + H2O <=> L-Glutamate + Ammonia (R00256, EC 3.5.1.2, 6.3.5.5). Catalysed by carbamoyl-phosphate synthase large subunit: carB; carbamoyl-phosphate synthase small subunit: carA; phosphoribosylformylglycinamidine synthase subunit PurQ / glutaminase: purQ (KZZ52_58510).
- Urea-1-carboxylate => CO2. Urea-1-carboxylate + H2O <=> 2 CO2 + 2 Ammonia (R00005, EC 3.5.1.54). Catalysed by allophanate hydrolase: atzF (KZZ52_11080).
- 2-Oxoglutarate => L-Glutamate. L-Aspartate + 2-Oxoglutarate <=> Oxaloacetate + L-Glutamate (R00355, EC 2.6.1.1). Catalysed by aspartate aminotransferase: KZZ52_31830.

Modules complete in this genome:
- Ornithine biosynthesis, glutamate => ornithine (M00028)
- Ornithine-ammonia cycle (M00978)
